Dimethylallyl diphosphate biosynthesis in Bombyx mori

Class: Isoprenoid biosynthesis. Proteins placed by automatic annotation (unreviewed entries).

Sub-pathway: dimethylallyl diphosphate from isopentenyl diphosphate
Step 1 of 1: isopentenyl-diphosphate Delta-isomerase (EC 5.3.3.2). Genes: IPPI_Bm (A5A7A3), Q2F5Q7
  isopentenyl diphosphate = dimethylallyl diphosphate [RHEA:23284]
